Heme O biosynthesis in Spirosoma taeanense

Class: Porphyrin-containing compound metabolism. Proteins placed by automatic annotation (unreviewed entries).

Sub-pathway: heme O from protoheme
Step 1 of 1: heme o synthase (EC 2.5.1.141). Genes: cyoE (HNV11_21950, A0A6M5YE32)
  heme b + (2E,6E)-farnesyl diphosphate + H2O = Fe(II)-heme o + diphosphate [RHEA:28070]
